Pathway: Lipoic acid metabolism - Melittangium boletus
KEGG pathway mbd00785
Organism: Melittangium boletus (Prokaryotes > Bacteria > Myxococcota > Melittangium)
Derived from the reference map by orthology, which does not show that the pathway is active here.
Class: Metabolism > Metabolism of cofactors and vitamins

## Pyruvate oxidation, pyruvate => acetyl-CoA (module M00307, complete in this genome)
(1) Pyruvate + Thiamin diphosphate => 2-(alpha-Hydroxyethyl)thiamine diphosphate. Pyruvate + Thiamin diphosphate <=> 2-(alpha-Hydroxyethyl)thiamine diphosphate + CO2 (R00014, EC 1.2.4.1). Catalysed by pyruvate dehydrogenase E1 component subunit alpha: MEBOL_000558; pyruvate dehydrogenase E1 component subunit beta: MEBOL_000557.
(2) 2-(alpha-Hydroxyethyl)thiamine diphosphate + Enzyme N6-(lipoyl)lysine <=> [Dihydrolipoyllysine-residue acetyltransferase] S-acetyldihydrolipoyllysine + Thiamin diphosphate (R03270, EC 1.2.4.1). Catalysed by pyruvate dehydrogenase E1 component subunit alpha: MEBOL_000558; pyruvate dehydrogenase E1 component subunit beta: MEBOL_000557.
(3) [Dihydrolipoyllysine-residue acetyltransferase] S-acetyldihydrolipoyllysine => Acetyl-CoA + Enzyme N6-(dihydrolipoyl)lysine. Acetyl-CoA + Enzyme N6-(dihydrolipoyl)lysine <=> CoA + [Dihydrolipoyllysine-residue acetyltransferase] S-acetyldihydrolipoyllysine (R02569, EC 2.3.1.12). Catalysed by pyruvate dehydrogenase E2 component (dihydrolipoyllysine-residue acetyltransferase): MEBOL_000556, MEBOL_006203.
- Alternative to steps 1-3: Pyruvate => Acetyl-CoA. Pyruvate + CoA + NAD+ <=> Acetyl-CoA + CO2 + NADH + H+ (R00209, EC 1.2.1.104). Catalysed by pyruvate dehydrogenase E1 component subunit alpha: MEBOL_000558; pyruvate dehydrogenase E1 component subunit beta: MEBOL_000557; dihydrolipoyl dehydrogenase: MEBOL_006201; pyruvate dehydrogenase E2 component (dihydrolipoyllysine-residue acetyltransferase): MEBOL_000556, MEBOL_006203.
(4) Enzyme N6-(dihydrolipoyl)lysine <=> Enzyme N6-(lipoyl)lysine. Enzyme N6-(dihydrolipoyl)lysine + NAD+ <=> Enzyme N6-(lipoyl)lysine + NADH + H+ (R07618, EC 1.8.1.4). Catalysed by dihydrolipoyl dehydrogenase: MEBOL_006201.

## Lipoic acid biosynthesis, plants and bacteria, octanoyl-ACP => dihydrolipoyl-E2/H (module M00881, complete in this genome)
(1) Octanoyl-[acp] => [Lipoyl-carrier protein E2]-N6-octanoyl-L-lysine. Octanoyl-[acp] + Lipoyl-carrier protein E2 <=> [Lipoyl-carrier protein E2]-N6-octanoyl-L-lysine + Acyl-carrier protein (R12427, EC 2.3.1.181). Catalysed by lipoyl(octanoyl) transferase: MEBOL_006205.
(2) [Lipoyl-carrier protein E2]-N6-octanoyl-L-lysine => Enzyme N6-(dihydrolipoyl)lysine. [Lipoyl-carrier protein E2]-N6-octanoyl-L-lysine + [Fe-S] cluster scaffold protein carrying a [4Fe-4S]2+ cluster + 2 S-Adenosyl-L-methionine + 2 Reduced [2Fe-2S] ferredoxin + 8 H+ <=> Enzyme N6-(dihydrolipoyl)lysine + [Fe-S] cluster scaffold protein + 2 Hydrogen sulfide + 4 Fe2+ + 2 L-Methionine + 2 5'-Deoxyadenosine + 2 Oxidized [2Fe-2S] ferredoxin (R12423, EC 2.8.1.8). Catalysed by lipoyl synthase: MEBOL_006202.
(3) From the substrate of step 1: Octanoyl-[acp] => [Glycine cleavage system H]-N6-octanoyl-L-lysine. Octanoyl-[acp] + Glycine cleavage system H <=> [Glycine cleavage system H]-N6-octanoyl-L-lysine + Acyl-carrier protein (R12428, EC 2.3.1.181). Catalysed by lipoyl(octanoyl) transferase: MEBOL_006205.
(4) [Glycine cleavage system H]-N6-octanoyl-L-lysine => Dihydrolipoylprotein. [Glycine cleavage system H]-N6-octanoyl-L-lysine + [Fe-S] cluster scaffold protein carrying a [4Fe-4S]2+ cluster + 2 S-Adenosyl-L-methionine + 2 Reduced [2Fe-2S] ferredoxin + 8 H+ <=> Dihydrolipoylprotein + [Fe-S] cluster scaffold protein + 2 Hydrogen sulfide + 4 Fe2+ + 2 L-Methionine + 2 5'-Deoxyadenosine + 2 Oxidized [2Fe-2S] ferredoxin (R12424, EC 2.8.1.8). Catalysed by lipoyl synthase: MEBOL_006202.

## Glycine cleavage system (module M00621, complete in this genome)
(1) Glycine + Lipoylprotein <=> [Protein]-S8-aminomethyldihydrolipoyllysine + CO2 (R03425, EC 1.4.4.2). Catalysed by glycine cleavage system P protein (glycine dehydrogenase): MEBOL_000132.
(2) [Protein]-S8-aminomethyldihydrolipoyllysine + Tetrahydrofolate <=> Dihydrolipoylprotein + 5,10-Methylenetetrahydrofolate + Ammonia (R04125, EC 2.1.2.10). Catalysed by glycine cleavage system T protein (aminomethyltransferase): MEBOL_000134.
(3) Dihydrolipoylprotein <=> Lipoylprotein. Dihydrolipoylprotein + NAD+ <=> Lipoylprotein + NADH + H+ (R03815, EC 1.8.1.4). Catalysed by dihydrolipoyl dehydrogenase: MEBOL_006201.
(4) From the substrate of step 2: Glycine + Tetrahydrofolate => Ammonia + 5,10-Methylenetetrahydrofolate. Glycine + Tetrahydrofolate + NAD+ <=> 5,10-Methylenetetrahydrofolate + Ammonia + CO2 + NADH + H+ (R01221, EC 1.4.1.27). Catalysed by glycine cleavage system P protein (glycine dehydrogenase): MEBOL_000132; dihydrolipoyl dehydrogenase: MEBOL_006201; glycine cleavage system T protein (aminomethyltransferase): MEBOL_000134; glycine cleavage system H protein: MEBOL_000133.

## Further reactions
- 2-Oxoglutarate + Thiamin diphosphate => 3-Carboxy-1-hydroxypropyl-ThPP. 2-Oxoglutarate + Thiamin diphosphate <=> 3-Carboxy-1-hydroxypropyl-ThPP + CO2 (R00621, EC 1.2.4.2). Catalysed by 2-oxoglutarate dehydrogenase E1 component: MEBOL_001779.
- 3-Carboxy-1-hydroxypropyl-ThPP + Enzyme N6-(lipoyl)lysine <=> [Dihydrolipoyllysine-residue succinyltransferase] S-succinyldihydrolipoyllysine + Thiamin diphosphate (R03316, EC 1.2.4.2). Catalysed by 2-oxoglutarate dehydrogenase E1 component: MEBOL_001779.
- Links Thiamin diphosphate + 3-Methyl-2-oxobutanoic acid and 2-Methyl-1-hydroxypropyl-ThPP. 3-Methyl-2-oxobutanoic acid + Thiamin diphosphate <=> 2-Methyl-1-hydroxypropyl-ThPP + CO2 (R07599, EC 1.2.4.4). Catalysed by 2-oxoisovalerate dehydrogenase E1 component subunit alpha: MEBOL_007960; 2-oxoisovalerate dehydrogenase E1 component subunit beta: MEBOL_007961.
- Links 2-Methyl-1-hydroxypropyl-ThPP + Enzyme N6-(lipoyl)lysine and Thiamin diphosphate + [Dihydrolipoyllysine-residue (2-methylpropanoyl)transferase] S-(2-methylpropanoyl)dihydrolipoyllysine. 2-Methyl-1-hydroxypropyl-ThPP + Enzyme N6-(lipoyl)lysine <=> [Dihydrolipoyllysine-residue (2-methylpropanoyl)transferase] S-(2-methylpropanoyl)dihydrolipoyllysine + Thiamin diphosphate (R07600, EC 1.2.4.4). Catalysed by 2-oxoisovalerate dehydrogenase E1 component subunit alpha: MEBOL_007960; 2-oxoisovalerate dehydrogenase E1 component subunit beta: MEBOL_007961.
- Links Thiamin diphosphate + 4-Methyl-2-oxopentanoate and 3-Methyl-1-hydroxybutyl-ThPP. 4-Methyl-2-oxopentanoate + Thiamin diphosphate <=> 3-Methyl-1-hydroxybutyl-ThPP + CO2 (R07601, EC 1.2.4.4). Catalysed by 2-oxoisovalerate dehydrogenase E1 component subunit alpha: MEBOL_007960; 2-oxoisovalerate dehydrogenase E1 component subunit beta: MEBOL_007961.
- Links 3-Methyl-1-hydroxybutyl-ThPP + Enzyme N6-(lipoyl)lysine and Thiamin diphosphate + [Dihydrolipoyllysine-residue (2-methylpropanoyl)transferase] S-(3-methylbutanoyl)dihydrolipoyllysine. 3-Methyl-1-hydroxybutyl-ThPP + Enzyme N6-(lipoyl)lysine <=> [Dihydrolipoyllysine-residue (2-methylpropanoyl)transferase] S-(3-methylbutanoyl)dihydrolipoyllysine + Thiamin diphosphate (R07602, EC 1.2.4.4). Catalysed by 2-oxoisovalerate dehydrogenase E1 component subunit alpha: MEBOL_007960; 2-oxoisovalerate dehydrogenase E1 component subunit beta: MEBOL_007961.
- Links Thiamin diphosphate + (S)-3-Methyl-2-oxopentanoic acid and 2-Methyl-1-hydroxybutyl-ThPP. (S)-3-Methyl-2-oxopentanoic acid + Thiamin diphosphate <=> 2-Methyl-1-hydroxybutyl-ThPP + CO2 (R07603, EC 1.2.4.4). Catalysed by 2-oxoisovalerate dehydrogenase E1 component subunit alpha: MEBOL_007960; 2-oxoisovalerate dehydrogenase E1 component subunit beta: MEBOL_007961.
- Links 2-Methyl-1-hydroxybutyl-ThPP + Enzyme N6-(lipoyl)lysine and Thiamin diphosphate + [Dihydrolipoyllysine-residue (2-methylpropanoyl)transferase] S-(2-methylbutanoyl)dihydrolipoyllysine. 2-Methyl-1-hydroxybutyl-ThPP + Enzyme N6-(lipoyl)lysine <=> [Dihydrolipoyllysine-residue (2-methylpropanoyl)transferase] S-(2-methylbutanoyl)dihydrolipoyllysine + Thiamin diphosphate (R07604, EC 1.2.4.4). Catalysed by 2-oxoisovalerate dehydrogenase E1 component subunit alpha: MEBOL_007960; 2-oxoisovalerate dehydrogenase E1 component subunit beta: MEBOL_007961.
- [Dihydrolipoyllysine-residue succinyltransferase] S-glutaryldihydrolipoyllysine => Enzyme N6-(dihydrolipoyl)lysine + Glutaryl-CoA. Glutaryl-CoA + Enzyme N6-(dihydrolipoyl)lysine <=> CoA + [Dihydrolipoyllysine-residue succinyltransferase] S-glutaryldihydrolipoyllysine (R02571, EC 2.3.1.61). Catalysed by 2-oxoglutarate dehydrogenase E2 component (dihydrolipoamide succinyltransferase): MEBOL_001780.
- [Dihydrolipoyllysine-residue succinyltransferase] S-succinyldihydrolipoyllysine => Succinyl-CoA + Enzyme N6-(dihydrolipoyl)lysine. Succinyl-CoA + Enzyme N6-(dihydrolipoyl)lysine <=> CoA + [Dihydrolipoyllysine-residue succinyltransferase] S-succinyldihydrolipoyllysine (R02570, EC 2.3.1.61). Catalysed by 2-oxoglutarate dehydrogenase E2 component (dihydrolipoamide succinyltransferase): MEBOL_001780.

## Compounds on the reference map, across all species
CO2; Ammonia; Pyruvate; Acetyl-CoA; 2-Oxoglutarate; Glycine; Thiamin diphosphate; Succinyl-CoA; Tetrahydrofolate; 3-Methyl-2-oxobutanoic acid; 5,10-Methylenetetrahydrofolate; 4-Methyl-2-oxopentanoate; 2-Oxoadipate; Glutaryl-CoA; 2-Methylpropanoyl-CoA; (S)-3-Methyl-2-oxopentanoic acid; [Protein]-S8-aminomethyldihydrolipoyllysine; Octanoyl-CoA; Lipoylprotein; Dihydrolipoate; 3-Methylbutanoyl-CoA; Dihydrolipoylprotein; 2-(alpha-Hydroxyethyl)thiamine diphosphate; 3-Carboxy-1-hydroxypropyl-ThPP; Octanoyl-[acp]; [Dihydrolipoyllysine-residue succinyltransferase] S-glutaryldihydrolipoyllysine; Octanoic acid; Enzyme N6-(lipoyl)lysine; Enzyme N6-(dihydrolipoyl)lysine; 3-Methyl-1-hydroxybutyl-ThPP; [Dihydrolipoyllysine-residue (2-methylpropanoyl)transferase] S-(3-methylbutanoyl)dihydrolipoyllysine; 2-Methyl-1-hydroxypropyl-ThPP; [Dihydrolipoyllysine-residue (2-methylpropanoyl)transferase] S-(2-methylpropanoyl)dihydrolipoyllysine; 2-Methyl-1-hydroxybutyl-ThPP; [Dihydrolipoyllysine-residue (2-methylpropanoyl)transferase] S-(2-methylbutanoyl)dihydrolipoyllysine; (S)-2-Methylbutanoyl-CoA; Lipoyl-AMP; (R)-Lipoate; [Dihydrolipoyllysine-residue succinyltransferase] S-succinyldihydrolipoyllysine; [Dihydrolipoyllysine-residue acetyltransferase] S-acetyldihydrolipoyllysine; [Glycine cleavage system H]-N6-octanoyl-L-lysine; [Lipoyl-carrier protein E2]-N6-octanoyl-L-lysine; Dihydrolipoyl-AMP; 4-Carboxy-1-hydroxybutyryl-ThPP

## Modules complete in this genome
- Glycine cleavage system (M00621)
- Pyruvate oxidation, pyruvate => acetyl-CoA (M00307)
- Lipoic acid biosynthesis, plants and bacteria, octanoyl-ACP => dihydrolipoyl-E2/H (M00881)

## Related pathways
- Citrate cycle (TCA cycle); Fatty acid biosynthesis; Glycine, serine and threonine metabolism; Valine, leucine and isoleucine degradation; Lysine degradation; Pyruvate metabolism
